maker-scaffold01043-augustus-gene-0.24 targets (part 2 of 5)
Castanea mollissima, PlantRegMap

Genes with the motif in their promoter, continued:
g29079, snap_masked-scaffold07023-abinit-gene-0.6, g27190, g52324, g35157, maker-scaffold01223-snap-gene-0.30, g47777, maker-scaffold02996-augustus-gene-0.18, g35667, g35081, augustus_masked-scaffold04653-abinit-gene-0.6, augustus_masked-scaffold00710-abinit-gene-0.7, g7095, g7892, g19919, g26701, maker-scaffold00877-snap-gene-0.37, g62068, g55643, maker-scaffold10158-snap-gene-0.16, augustus_masked-scaffold00819-abinit-gene-0.11, augustus_masked-scaffold04346-abinit-gene-0.12, g67968, g6855, g62333,
snap_masked-scaffold16197-abinit-gene-0.3, g75972, maker-scaffold17915-augustus-gene-0.7, augustus_masked-scaffold00002-abinit-gene-3.4, g12390, augustus_masked-scaffold29489-abinit-gene-0.0, snap_masked-scaffold01573-abinit-gene-0.38, g73634, maker-scaffold06955-snap-gene-0.12, maker-scaffold00185-augustus-gene-1.15, augustus_masked-scaffold02003-abinit-gene-0.4, maker-scaffold01956-snap-gene-0.39, g60662, g59932, maker-scaffold03294-snap-gene-0.16, augustus_masked-scaffold05304-abinit-gene-0.0, maker-scaffold00280-augustus-gene-0.24, maker-scaffold00844-snap-gene-0.30, g73739, g9123, g65554, g48283, g63346, augustus_masked-scaffold00254-abinit-gene-0.14, g28290,
g38311, g70387, g24985, maker-scaffold07146-snap-gene-0.14, g44564, g67282, g49439, maker-scaffold16089-augustus-gene-0.4, maker-scaffold06851-snap-gene-0.14, maker-scaffold01756-augustus-gene-0.23, maker-scaffold01277-snap-gene-0.25, g63036, g19627, g27402, g64758, g61607, g27717, g11760, maker-scaffold10349-snap-gene-0.13, g18411, g1252, g39173, g18779, maker-scaffold03739-snap-gene-0.12, maker-scaffold01186-snap-gene-0.47,
augustus_masked-scaffold06428-abinit-gene-0.6, augustus_masked-scaffold20862-abinit-gene-0.0, maker-scaffold22188-snap-gene-0.4, g14741, g19264, g4214, g70021, augustus_masked-scaffold01362-abinit-gene-0.1, maker-scaffold06566-snap-gene-0.8, g42403, g9594, maker-scaffold02680-augustus-gene-0.34, g26569, g1755, maker-scaffold01882-snap-gene-0.45, g24561, g46246, g49866, g64067, maker-scaffold05309-augustus-gene-0.16, g53558, g41650, augustus_masked-scaffold00769-abinit-gene-0.8, g76258, g73125,
maker-scaffold05694-snap-gene-0.22, g31934, g77186, augustus_masked-scaffold02350-abinit-gene-0.0, g32738, augustus_masked-scaffold01486-abinit-gene-0.6, maker-scaffold06986-augustus-gene-0.12, g4166, maker-scaffold09983-snap-gene-0.12, snap_masked-scaffold02138-abinit-gene-0.20, g51910, g41944, g52532, g11698, g45171, g11348, g5651, g35453, g33845, g48257, g56819, maker-scaffold00950-snap-gene-0.33, maker-scaffold07127-augustus-gene-0.11, g27068, maker-scaffold01355-augustus-gene-0.27,
maker-scaffold01938-snap-gene-0.23, g9995, maker-scaffold10923-snap-gene-0.8, g66974, maker-scaffold08751-snap-gene-0.6, g64395, maker-scaffold01667-snap-gene-0.37, maker-scaffold13372-augustus-gene-0.10, g2948, maker-scaffold04743-snap-gene-0.16, maker-scaffold01355-snap-gene-0.39, snap_masked-scaffold02224-abinit-gene-0.10, snap_masked-scaffold16229-abinit-gene-0.3, g11915, g29559, g64567, maker-scaffold10421-augustus-gene-0.13, maker-scaffold01476-snap-gene-0.34, g65926, g75549, maker-scaffold01086-snap-gene-0.28, g27525, augustus_masked-scaffold01201-abinit-gene-0.1, g60186, g23811,
g11024, maker-scaffold07478-augustus-gene-0.12, g51223, g19498, g16214, g3119, maker-scaffold08591-augustus-gene-0.10, g54326, g36047, g31037, g50588, g1145, maker-scaffold04550-snap-gene-0.22, g63155, g48457, snap_masked-scaffold03464-abinit-gene-0.12, g25498, maker-scaffold03416-snap-gene-0.30, g79305, maker-scaffold06762-augustus-gene-0.9, g54667, augustus_masked-scaffold04613-abinit-gene-0.5, augustus_masked-scaffold01120-abinit-gene-0.13, g34647, g17502,
g30711, g44461, g23766, g54931, g47650, augustus_masked-scaffold01415-abinit-gene-0.6, g72098, g50476, g38938, maker-scaffold06619-snap-gene-0.10, g6666, maker-scaffold01165-snap-gene-0.37, g39088, g24062, g38485, augustus_masked-scaffold02107-abinit-gene-0.3, g52780, maker-scaffold21979-snap-gene-0.4, maker-scaffold00752-snap-gene-0.34, g26645, maker-scaffold01185-augustus-gene-0.30, g55469, g22159, g10516, g18223,
g41682, augustus_masked-scaffold03904-abinit-gene-0.4, g51397, g61189, augustus_masked-scaffold05729-abinit-gene-0.2, g5195, maker-scaffold00946-snap-gene-0.49, g11933, g29277, g26102, g43946, g2297, g31722, g35096, g26484, maker-scaffold01684-snap-gene-0.35, g29939, maker-scaffold06797-snap-gene-0.17, g52912, maker-scaffold28441-snap-gene-0.4, g57238, augustus_masked-scaffold09577-abinit-gene-0.2, maker-scaffold01748-augustus-gene-0.28, g65892, g58279,
augustus_masked-scaffold10268-abinit-gene-0.1, g59761, maker-scaffold17177-snap-gene-0.5, maker-scaffold16608-augustus-gene-0.3, g45040, snap_masked-scaffold19378-abinit-gene-0.2, g66800, maker-scaffold00692-snap-gene-0.35, augustus_masked-scaffold13748-abinit-gene-0.1, g639, g11218, g63914, g11340, g7185, g37597, maker-scaffold04528-snap-gene-0.14, g68266, maker-scaffold05531-snap-gene-0.10, g17438, g15626, g46739, g44447, g74578, g13853, augustus_masked-scaffold00332-abinit-gene-1.1,
maker-scaffold13366-snap-gene-0.9, maker-scaffold17289-augustus-gene-0.3, augustus_masked-scaffold00234-abinit-gene-0.0, augustus_masked-scaffold07489-abinit-gene-0.2, maker-scaffold04724-snap-gene-0.22, snap_masked-scaffold08674-abinit-gene-0.11, g32121, g43303, g51305, g30444, augustus_masked-scaffold06933-abinit-gene-0.1, g20105, g30582, g65780, g66969, augustus_masked-scaffold02074-abinit-gene-0.6, maker-scaffold03062-augustus-gene-0.26, snap_masked-scaffold30193-abinit-gene-0.1, g54846, g22344, g1564, g60882, g55965, maker-scaffold20573-augustus-gene-0.3, g50546,
g63818, g2800, g21731, augustus_masked-scaffold09879-abinit-gene-0.0, maker-scaffold02013-snap-gene-0.19, g14883, g41372, maker-scaffold00727-snap-gene-0.45, g3762, g55636, g38576, g62424, augustus_masked-scaffold11049-abinit-gene-0.0, g35845, g4390, maker-scaffold00936-augustus-gene-0.37, g37487, maker-scaffold09246-snap-gene-0.7, g67836, maker-scaffold07101-snap-gene-0.17, maker-scaffold18994-augustus-gene-0.2, g28938, g40945, g53574, maker-scaffold03285-augustus-gene-0.21,
g58043, g35859, g39295, g2591, g22485, g51036, g22365, g32844, maker-scaffold25948-snap-gene-0.4, maker-scaffold08468-snap-gene-0.15, g60072, maker-scaffold01950-augustus-gene-0.32, g16091, g36107, maker-scaffold16283-snap-gene-0.8, g15898, maker-scaffold01756-snap-gene-0.31, g19058, augustus_masked-scaffold05288-abinit-gene-0.0, g42066, maker-scaffold27688-snap-gene-0.3, maker-scaffold05740-snap-gene-0.16, augustus_masked-scaffold05466-abinit-gene-0.1, g13226, g37604,
augustus_masked-scaffold03914-abinit-gene-0.5, g60006, maker-scaffold05835-augustus-gene-0.14, g66288, maker-scaffold10493-augustus-gene-0.8, g46190, g50580, snap_masked-scaffold26012-abinit-gene-0.1, g49328, maker-scaffold00285-augustus-gene-0.38, augustus_masked-scaffold01968-abinit-gene-0.4, maker-scaffold03316-snap-gene-0.21, g28686, g22044, maker-scaffold03031-snap-gene-0.22, g53919, augustus_masked-scaffold05711-abinit-gene-0.4, g66755, g11423, g32103, augustus_masked-scaffold02724-abinit-gene-0.0, g10737, maker-scaffold01425-snap-gene-0.55, g45216, g62140,
g59576, g65821, maker-scaffold01543-augustus-gene-0.25, maker-scaffold00188-augustus-gene-1.32, augustus_masked-scaffold00246-abinit-gene-1.4, g24840, g46662, g25751, maker-scaffold01814-augustus-gene-0.29, g33979, g55992, g31080, g46369, maker-scaffold02920-augustus-gene-0.17, g57111, maker-scaffold00016-snap-gene-1.29, g56857, g73579, g18058, g46031, maker-scaffold13632-augustus-gene-0.2, g55901, maker-scaffold01194-augustus-gene-0.40, g56993, g51457,
maker-scaffold01436-augustus-gene-0.28, g10504, g40170, g23764, g66374, maker-scaffold01633-augustus-gene-0.20, maker-scaffold00146-augustus-gene-1.15, g46967, g55966, g71901, g13135, augustus_masked-scaffold03674-abinit-gene-0.3, snap_masked-scaffold10027-abinit-gene-0.3, augustus_masked-scaffold11891-abinit-gene-0.0, g28852, maker-scaffold09105-augustus-gene-0.4, augustus_masked-scaffold01179-abinit-gene-0.3, g3837, g57517, g35192, maker-scaffold05418-augustus-gene-0.12, maker-scaffold07577-snap-gene-0.19, maker-scaffold02115-augustus-gene-0.15, g20240, g8170,
g42035, maker-scaffold17830-augustus-gene-0.4, g45000, g73243, g63085, g63593, g14253, maker-scaffold07916-augustus-gene-0.8, g71733, maker-scaffold05891-snap-gene-0.23, g7860, g38567, snap_masked-scaffold07174-abinit-gene-0.5, g69321, g60216, g13732, g47781, g46293, g12579, maker-scaffold06487-snap-gene-0.14, g52637, g62805, maker-scaffold04231-augustus-gene-0.27, maker-scaffold18506-augustus-gene-0.2, g29720,
g55369, g56574, g10294, g23506, maker-scaffold00221-snap-gene-0.37, maker-scaffold05367-augustus-gene-0.13, g28557, augustus_masked-scaffold03903-abinit-gene-0.5, snap_masked-scaffold01047-abinit-gene-0.17, augustus_masked-scaffold10247-abinit-gene-0.1, g55933, maker-scaffold01226-augustus-gene-0.37, g7194, g45721, g50398, g15955, g50065, g39650, maker-scaffold04175-snap-gene-0.22, g60718, g45938, g57342, maker-scaffold05141-snap-gene-0.20, augustus_masked-scaffold08554-abinit-gene-0.2, maker-scaffold14563-augustus-gene-0.4,
augustus_masked-scaffold09424-abinit-gene-0.2, g47596, maker-scaffold03014-augustus-gene-0.21, g78295, g329, g26522, g55122, maker-scaffold00293-augustus-gene-1.11, g5220, augustus_masked-scaffold04516-abinit-gene-0.2, augustus_masked-scaffold09971-abinit-gene-0.0, maker-scaffold10184-snap-gene-0.10, g73815, g34366, g15024, maker-scaffold02682-augustus-gene-0.24, maker-scaffold09577-snap-gene-0.22, maker-scaffold09322-augustus-gene-0.13, maker-scaffold12247-augustus-gene-0.4, g59996, g47621, g44827, g20976, maker-scaffold01115-snap-gene-0.41, g2977,
g31069, g64281, g48110, g30352, g13569, g35097, g51995, g32209, maker-scaffold02442-snap-gene-0.23, g5171, maker-scaffold04194-snap-gene-0.25, maker-scaffold01527-augustus-gene-0.27, g62353, augustus_masked-scaffold17073-abinit-gene-0.1, snap_masked-scaffold07786-abinit-gene-0.8, maker-scaffold17418-snap-gene-0.4, g14626, maker-scaffold00348-augustus-gene-1.16, g21110, g62029, maker-scaffold01691-augustus-gene-0.14, maker-scaffold07839-augustus-gene-0.6, maker-scaffold02351-snap-gene-0.23, g32074, g34515,
g63343, maker-scaffold00139-snap-gene-0.37, snap_masked-scaffold01010-abinit-gene-0.27, maker-scaffold12950-augustus-gene-0.7, g51948, g35653, g26731, g45004, g32422, g491, g65912, g66359, maker-scaffold07939-snap-gene-0.15, g43962, g49020, g27343, g32210, g16811, g24072, g18782, g71220, g68251, g49226, augustus_masked-scaffold31575-abinit-gene-0.0, maker-scaffold03397-snap-gene-0.24,
g48873, g2489, g44367, g26906, g50934, g60907, maker-scaffold03761-snap-gene-0.21, maker-scaffold01228-snap-gene-0.68, g26205, g22691, g64559, g71288, g74352, maker-scaffold02261-augustus-gene-0.20, g59872, augustus_masked-scaffold07646-abinit-gene-0.2, g30175, maker-scaffold12755-snap-gene-0.5, g74435, snap_masked-scaffold02548-abinit-gene-0.13, g23617, g22454, g30573, maker-scaffold03161-snap-gene-0.19, g51517,
maker-scaffold03240-snap-gene-0.26, g48666, maker-scaffold06884-snap-gene-0.15, g48452, maker-scaffold01635-augustus-gene-0.34, maker-scaffold00660-snap-gene-0.24, g16447, augustus_masked-scaffold01904-abinit-gene-0.0, g24538, g3218, g13983, g15644, augustus_masked-scaffold03834-abinit-gene-0.0, maker-scaffold00487-augustus-gene-0.31, g22435, g20328, g64726, augustus_masked-scaffold03793-abinit-gene-0.0, maker-scaffold02895-augustus-gene-0.24, maker-scaffold05916-augustus-gene-0.9, g38554, g74680, maker-scaffold00010-augustus-gene-1.34, g19992, snap_masked-scaffold03771-abinit-gene-0.12,
g43611, snap_masked-scaffold06649-abinit-gene-0.3, g5048, g67, augustus_masked-scaffold00072-abinit-gene-0.3, g38171, g45594, maker-scaffold11102-augustus-gene-0.7, g61940, maker-scaffold20867-snap-gene-0.5, g50731, g38509, g34480, g32737, g31343, g4241, g64434, g74133, augustus_masked-scaffold13843-abinit-gene-0.2, g70404, g136, g11982, augustus_masked-scaffold03672-abinit-gene-0.7, maker-scaffold19729-snap-gene-0.3, maker-scaffold05613-snap-gene-0.8,
augustus_masked-scaffold02586-abinit-gene-0.8, augustus_masked-scaffold05217-abinit-gene-0.4, g71541, g49277, g34355, g49121, g18017, g46112, augustus_masked-scaffold08477-abinit-gene-0.4, augustus_masked-scaffold03797-abinit-gene-0.0, g42582, g24883, g53596, g35140, g21580, g31853, maker-scaffold04049-augustus-gene-0.18, g54758, g4384, maker-scaffold01891-augustus-gene-0.25, maker-scaffold02803-snap-gene-0.21, g36903, g50041, g9475, g2686,
g64440, snap_masked-scaffold10234-abinit-gene-0.6, g40952, g15440, g69276, maker-scaffold12809-augustus-gene-0.6, g44154, augustus_masked-scaffold04112-abinit-gene-0.6, g55420, maker-scaffold01397-augustus-gene-0.41, augustus_masked-scaffold01968-abinit-gene-0.1, maker-scaffold02809-augustus-gene-0.15, g19298, maker-scaffold14360-snap-gene-0.12, augustus_masked-scaffold02949-abinit-gene-0.4, g37922, g341, maker-scaffold06042-snap-gene-0.11, g74895, g40466, maker-scaffold20328-augustus-gene-0.6, augustus_masked-scaffold00406-abinit-gene-0.9, snap_masked-scaffold12396-abinit-gene-0.5, maker-scaffold08737-augustus-gene-0.7, g69129,
g4043, g15111, augustus_masked-scaffold03821-abinit-gene-0.4, maker-scaffold00029-snap-gene-1.38, maker-scaffold04840-snap-gene-0.14, augustus_masked-scaffold05622-abinit-gene-0.4, g25667, g10650, g38516, g5948, g7854, maker-scaffold05282-snap-gene-0.24, g34592, g75651, g69869, g58046, g54438, g25639, g29803, augustus_masked-scaffold00009-abinit-gene-2.21, g10964, g59176, maker-scaffold00618-snap-gene-0.48, maker-scaffold06011-snap-gene-0.13, g36934,
g74684, g50444, g18027, g50645, g42515, g62881, g41616, snap_masked-scaffold22010-abinit-gene-0.3, g63989, maker-scaffold03666-snap-gene-0.17, maker-scaffold00323-augustus-gene-0.47, g62088, g66093, g9981, augustus_masked-scaffold00813-abinit-gene-0.13, g1332, g28002, maker-scaffold09066-snap-gene-0.12, g8470, g26714, augustus_masked-scaffold33406-abinit-gene-0.0, g48636, augustus_masked-scaffold00011-abinit-gene-2.5, maker-scaffold29441-augustus-gene-0.3, g35832,
g70450, g42925, g38395, g3876, g7725, g925, g36609, g43325, g73200, maker-scaffold20880-augustus-gene-0.6, maker-scaffold09760-augustus-gene-0.9, maker-scaffold00082-augustus-gene-0.34, augustus_masked-scaffold06606-abinit-gene-0.4, g53906, g37451, augustus_masked-scaffold07862-abinit-gene-0.1, maker-scaffold17901-snap-gene-0.4, g22031, g43474, maker-scaffold15046-augustus-gene-0.0, g9982, g65899, g2094, g65875, g13249,
snap_masked-scaffold11419-abinit-gene-0.5, g54809, g44055, g16006, maker-scaffold04125-snap-gene-0.13, augustus_masked-scaffold13487-abinit-gene-0.0, augustus_masked-scaffold14918-abinit-gene-0.1, g58655, maker-scaffold13731-augustus-gene-0.3, g23018, g10299, maker-scaffold00017-snap-gene-1.65, g10133, g2030, maker-scaffold01699-augustus-gene-0.14, maker-scaffold05076-snap-gene-0.16, g6749, g6424, g62296, g36765, g38683, g24302, g14279, maker-scaffold03576-snap-gene-0.15, g32329,
g40233, maker-scaffold09382-augustus-gene-0.6, g15789, g8366, augustus_masked-scaffold10193-abinit-gene-0.1, g47124, snap_masked-scaffold00649-abinit-gene-0.36, g57699, g16056, g1219, g3136, maker-scaffold06399-augustus-gene-0.14, maker-scaffold00928-augustus-gene-0.33, g23593, g57359, g41069, g21493, g39104, g29125, g18561, g37945, g68305, g66115, g61570, g58158,
augustus_masked-scaffold09422-abinit-gene-0.1, g72805, g62145, g65896, augustus_masked-scaffold06932-abinit-gene-0.1, maker-scaffold15041-augustus-gene-0.7, g29480, maker-scaffold06178-augustus-gene-0.12, g13663, augustus_masked-scaffold11961-abinit-gene-0.0, maker-scaffold01156-snap-gene-0.33, maker-scaffold00790-augustus-gene-0.39, maker-scaffold02519-augustus-gene-0.27, g49541, g53120, g52160, g31974, g21552, g52908, maker-scaffold00146-augustus-gene-0.41, augustus_masked-scaffold02298-abinit-gene-0.0, g59436, g20137, g53908, g4235,
g73100, g59183, g4391, maker-scaffold06492-snap-gene-0.11, g27358, g34191, g1031, maker-scaffold04319-augustus-gene-0.8, g69777, maker-scaffold00144-snap-gene-1.28, maker-scaffold01202-snap-gene-0.30, g24896, g40788, g27281, g35777, g5189, maker-scaffold00053-snap-gene-1.50, g51407, maker-scaffold01189-augustus-gene-0.32, g7214, g28437, g7838, g61039, g47097, g11900,
augustus_masked-scaffold02560-abinit-gene-0.0, g46821, maker-scaffold20468-snap-gene-0.4, g24733, augustus_masked-scaffold03517-abinit-gene-0.6, augustus_masked-scaffold01953-abinit-gene-0.6, maker-scaffold06542-snap-gene-0.9, maker-scaffold07529-augustus-gene-0.3, g73924, g73740, snap_masked-scaffold05200-abinit-gene-0.6, g8600, g3726, augustus_masked-scaffold00713-abinit-gene-0.1, g10312, g4787, maker-scaffold03267-snap-gene-0.19, maker-scaffold00469-augustus-gene-0.33, g73865, maker-scaffold06449-snap-gene-0.20, g36384, g24812, g57745, snap_masked-scaffold01075-abinit-gene-0.41, g53512,
maker-scaffold00346-snap-gene-0.53, maker-scaffold03963-snap-gene-0.22, g46169, g22189, g17663, snap_masked-scaffold38714-abinit-gene-0.1, g65289, maker-scaffold03639-snap-gene-0.23, g57116, g65867, g69823, maker-scaffold05166-augustus-gene-0.16, g15390, g4055, maker-scaffold16204-snap-gene-0.7, augustus_masked-scaffold02643-abinit-gene-0.2, g30940, g53007, maker-scaffold01894-snap-gene-0.20, g21989, maker-scaffold00255-snap-gene-0.42, maker-scaffold14371-augustus-gene-0.7, maker-scaffold00092-snap-gene-1.43, augustus_masked-scaffold08816-abinit-gene-0.0, maker-scaffold06341-augustus-gene-0.7,
g27648, g44904, augustus_masked-scaffold02657-abinit-gene-0.6, g36927, maker-scaffold04943-snap-gene-0.25, maker-scaffold03725-augustus-gene-0.14, g64028, maker-scaffold04371-snap-gene-0.18, g4478, maker-scaffold24142-augustus-gene-0.2, g63913, g29615, g38704, g30523, g68044, g13, g42409, maker-scaffold07020-snap-gene-0.8, g46086, g11493, maker-scaffold12837-augustus-gene-0.5, g36432, maker-scaffold04488-snap-gene-0.27, g5435, maker-scaffold13728-augustus-gene-0.6,
g15387, snap_masked-scaffold00133-abinit-gene-0.18, g49744, maker-scaffold07089-snap-gene-0.23, maker-scaffold00730-augustus-gene-0.36, g19970, g74364, g27694, g68685, g5878, maker-scaffold08140-augustus-gene-0.4, g68467, g60479, g18220, g50110, maker-scaffold01953-snap-gene-0.34, g43513, snap_masked-scaffold01126-abinit-gene-0.19, snap_masked-scaffold10156-abinit-gene-0.9, snap_masked-scaffold00196-abinit-gene-1.20, g15907, g51594, augustus_masked-scaffold00744-abinit-gene-0.6, augustus_masked-scaffold00087-abinit-gene-1.6, g10446,
g21005, g30086, maker-scaffold02265-augustus-gene-0.22, g62034, g22273, g29156, g11774, g39549, maker-scaffold11380-snap-gene-0.9, g50935, maker-scaffold04296-snap-gene-0.18, g58163, g39463, g38760, g9012, g65841, g18806, g11025, augustus_masked-scaffold03860-abinit-gene-0.2, maker-scaffold10708-augustus-gene-0.13, g58946, maker-scaffold01243-snap-gene-0.34, g50521, g38190, g46171,
snap_masked-scaffold09245-abinit-gene-0.4, g14816, g51191, g67711, g33356, maker-scaffold02256-snap-gene-0.31, g32533, snap_masked-scaffold05445-abinit-gene-0.11, g27321, g27809, snap_masked-scaffold00295-abinit-gene-0.13, g59961, g43193, g4982, g13821, g50032, g22114, g44922, maker-scaffold01958-snap-gene-0.27, maker-scaffold03372-augustus-gene-0.28, augustus_masked-scaffold10583-abinit-gene-0.1, g26070, augustus_masked-scaffold00465-abinit-gene-0.12, g41654, maker-scaffold09408-augustus-gene-0.9,
augustus_masked-scaffold16133-abinit-gene-0.0, g49192, g17266, g24058, g8582, g48349, g53835, maker-scaffold03816-snap-gene-0.31, g51416, g2943, g25797, augustus_masked-scaffold00325-abinit-gene-0.6, g45956, g33035, maker-scaffold03201-snap-gene-0.27, g42459, snap_masked-scaffold10639-abinit-gene-0.4, g34696, g48032, g43925, g37022, g64204, g6492, g36029, g55385,
maker-scaffold02711-augustus-gene-0.19, g1628, g18830, g19092, maker-scaffold04855-snap-gene-0.15, g69673, g9312, g1687, augustus_masked-scaffold01198-abinit-gene-0.8, g3058, maker-scaffold12416-snap-gene-0.10, g69933, g50947, g30537, g42984, maker-scaffold04102-augustus-gene-0.32, maker-scaffold17937-snap-gene-0.6, g73583, g57763, g67984, g61973, g31370, g45713, maker-scaffold01856-augustus-gene-0.27, g674,
maker-scaffold01960-augustus-gene-0.20, g10366, g65438, g22640, g34701, g8395, maker-scaffold05358-augustus-gene-0.13, g25570, g35185, g5525, g35811, g38415, g31791, maker-scaffold01392-augustus-gene-0.25, augustus_masked-scaffold17917-abinit-gene-0.1, g49312, g34989, g11443, g16967, augustus_masked-scaffold05050-abinit-gene-0.5, snap_masked-scaffold01051-abinit-gene-0.31, maker-scaffold08520-snap-gene-0.8, g64437, g3422, g55443,
g61466, g32287, g42274, g16486, g22962, g76924, g9300, g44570, maker-scaffold04962-augustus-gene-0.15, augustus_masked-scaffold05145-abinit-gene-0.5, g24689, g76650, g13735, augustus_masked-scaffold00167-abinit-gene-0.15, g34556, g36816, maker-scaffold12956-snap-gene-0.12, maker-scaffold09210-snap-gene-0.9, augustus_masked-scaffold01861-abinit-gene-0.8, maker-scaffold02555-snap-gene-0.28, g2865, g74245, g35148, augustus_masked-scaffold01510-abinit-gene-0.7, maker-scaffold06057-snap-gene-0.13,
g57703, augustus_masked-scaffold00991-abinit-gene-0.13, g26455, maker-scaffold09365-augustus-gene-0.9, g36143, maker-scaffold01298-snap-gene-0.33, g29204, g46554, g55819, g23268, g40760, g40783, g3744, g4987, g55785, g9527, g16875, maker-scaffold00287-snap-gene-1.27, maker-scaffold00044-snap-gene-0.47, maker-scaffold01103-snap-gene-0.33, maker-scaffold13872-snap-gene-0.7, g17268, g47187, g23715, g29599,
g16242, maker-scaffold06007-snap-gene-0.23, g68156, g66231, g43735, maker-scaffold06944-snap-gene-0.10, g24056, g4674, g11378, g49386, g16592, g28037, g10528, g56509, g3953, g58274, augustus_masked-scaffold07547-abinit-gene-0.1, g41333, g19617, maker-scaffold03107-augustus-gene-0.21, maker-scaffold01470-snap-gene-0.31, maker-scaffold06577-snap-gene-0.8, maker-scaffold05193-snap-gene-0.25, g65335, g23930,
augustus_masked-scaffold02278-abinit-gene-0.9, g12100, maker-scaffold02366-augustus-gene-0.18, maker-scaffold01744-snap-gene-0.38, maker-scaffold02716-snap-gene-0.29, maker-scaffold14878-augustus-gene-0.4, g17923, g40064, g16310, g28680, g13587, maker-scaffold00128-augustus-gene-0.41, g17801, g62628, g11601, maker-scaffold13456-snap-gene-0.4, g79306, g3152, g45160, g21301, g47993, g14632, maker-scaffold10456-snap-gene-0.13, maker-scaffold00004-snap-gene-1.38, g38553,
g41469, g33904, augustus_masked-scaffold09477-abinit-gene-0.3, g37285, g15992, g406, g2909, g50187, g29925, g17920, g29408, g44004, g30695, g21625, g53849, g658, g14131, g13389, augustus_masked-scaffold12357-abinit-gene-0.0, augustus_masked-scaffold03196-abinit-gene-0.1, g25153, g11175, g28905, maker-scaffold27485-augustus-gene-0.4, g8210,
augustus_masked-scaffold00324-abinit-gene-1.1, g27892, maker-scaffold00268-snap-gene-0.41, g78415, g22569, g5202, g27053, g41307, maker-scaffold11641-snap-gene-0.8, g29853, maker-scaffold02834-augustus-gene-0.21, g26675, g23281, maker-scaffold02330-augustus-gene-0.13, g33520, g47201, g25891, maker-scaffold08431-augustus-gene-0.10, g6816, g49104, maker-scaffold11030-augustus-gene-0.7, augustus_masked-scaffold07233-abinit-gene-0.0, maker-scaffold00004-augustus-gene-3.14, maker-scaffold05703-snap-gene-0.8, maker-scaffold12363-augustus-gene-0.4,
g43195, g58447, g18836, g10805, g1168, augustus_masked-scaffold00264-abinit-gene-0.6, maker-scaffold04039-augustus-gene-0.15, g62220, maker-scaffold14667-snap-gene-0.5, maker-scaffold15328-snap-gene-0.8, g7067, g42558, g24587, maker-scaffold03354-snap-gene-0.29, augustus_masked-scaffold14461-abinit-gene-0.1, maker-scaffold03253-snap-gene-0.20, augustus_masked-scaffold16208-abinit-gene-0.0, g33446, g61388, g54310, g43080, maker-scaffold02125-augustus-gene-0.24, g78563, g29907, g33921,
maker-scaffold01534-snap-gene-0.19, g5232, maker-scaffold19295-augustus-gene-0.3, g52838, g66307, g27317, g58932, augustus_masked-scaffold00130-abinit-gene-0.9, g62930, g65312, g43538, maker-scaffold00081-snap-gene-1.38, maker-scaffold02839-snap-gene-0.21, maker-scaffold02450-snap-gene-0.33, g59496, maker-scaffold13117-snap-gene-0.9, g7502, maker-scaffold00211-augustus-gene-1.17, g18165, g55110, g56033, g71024, g74625, augustus_masked-scaffold14712-abinit-gene-0.0, g3053,
snap_masked-scaffold02550-abinit-gene-0.19, g59949, g7450, g10362, g2321, maker-scaffold03038-augustus-gene-0.18, g53405, maker-scaffold20298-augustus-gene-0.4, g66634, g75119, g68954, maker-scaffold01048-snap-gene-0.33, g41745, g43544, g7921, g68974, maker-scaffold05189-augustus-gene-0.18, maker-scaffold03755-augustus-gene-0.21, g31832, g18926, maker-scaffold02709-augustus-gene-0.20, maker-scaffold07668-snap-gene-0.11, maker-scaffold00393-augustus-gene-1.10, g13996, maker-scaffold11202-augustus-gene-0.5
